A KEGG organism pathway
Organism: Aquicella siphonis (Prokaryotes > Bacteria > other Gammaproteobacteria > Aquicella)
Genes are placed on KEGG's reference pathway by orthology. The organism may not use every step.

## Interactions and regulation (reference wiring, genes placed by orthology)
* Key: -> activation, -| inhibition, => induced expression, =| repressed expression, --- binding, -+- dissociation, ..> indirect effect, -/- lost interaction, ... state change.
* yvqK -> Cob(II)alamin (binding/association)

## Genes
* yvqK (AQUSIP_05670): Cob(I)yrinic acid a,c-diamide adenosyltransferase [K00798; EC 2.5.1.17]
* metH (AQUSIP_18090): Methionine synthase [K00548; EC 2.1.1.13]

This pathway is Cobalamin transport and metabolism - Aquicella siphonis.
KEGG pathway asip04980
Class: Organismal Systems > Digestive system
